MapMan bin: Cell wall organisation > hemicellulose > xylan > biosynthesis > glucuronosyltransferase activities > glucuronoxylan glucuronosyltransferase (IRX7)
Species: Schrenkiella parvula
Database: MapMan bin assignment (PLAZA 5.0)
Identifier: 21.2.2.1.2.2
Parent bin: Cell wall organisation > hemicellulose > xylan > biosynthesis > glucuronosyltransferase activities

Genes assigned to this bin (2):
- Sp4g10920
- Sp6g22450
